Organism: Streptomyces hawaiiensis. Proteins placed by automatic annotation (unreviewed entries).

Sub-pathway: L-valine from pyruvate
Step 1 of 4: acetolactate synthase (EC 2.2.1.6). Genes: CEB94_28810 (A0A6G5RJU5), CEB94_28805 (A0A6G5RKM0)
  2 pyruvate + H(+) = (2S)-2-acetolactate + CO2 [RHEA:25249]
Step 2 of 4: ketol-acid reductoisomerase (NADP(+)) (EC 1.1.1.86); ketol-acid reductoisomerase [NAD(P)(+)] (EC 1.1.1.383). Genes: ilvC (CEB94_28815, A0A6G5RKV1)
  (2R)-2,3-dihydroxy-3-methylbutanoate + NADP(+) = (2S)-2-acetolactate + NADPH + H(+) [RHEA:22068]
  (2R,3R)-2,3-dihydroxy-3-methylpentanoate + NADP(+) = (S)-2-ethyl-2-hydroxy-3-oxobutanoate + NADPH + H(+) [RHEA:13493]
Step 3 of 4: dihydroxy-acid dehydratase (EC 4.2.1.9). Genes: ilvD (CEB94_23205, A0A6G5RHB7)
  (2R,3R)-2,3-dihydroxy-3-methylpentanoate = (S)-3-methyl-2-oxopentanoate + H2O [RHEA:27694]
  (2R)-2,3-dihydroxy-3-methylbutanoate = 3-methyl-2-oxobutanoate + H2O [RHEA:24809]
Step 4 of 4: branched-chain-amino-acid transaminase (EC 2.6.1.42). Genes: CEB94_28895 (A0A6G5RKS2)
  L-valine + 2-oxoglutarate = 3-methyl-2-oxobutanoate + L-glutamate [RHEA:24813]
  L-isoleucine + 2-oxoglutarate = (S)-3-methyl-2-oxopentanoate + L-glutamate [RHEA:24801]
  L-leucine + 2-oxoglutarate = 4-methyl-2-oxopentanoate + L-glutamate [RHEA:18321]

Pathway: L-valine biosynthesis (amino-acid biosynthesis) in Streptomyces hawaiiensis.
